Transport, Outer Membrane in Herbaspirillum frisingense AA6
Subsystem of EMBL GEMs Herbaspirillum frisingense AA6, a genome-scale metabolic model of Herbaspirillum frisingense AA6. It holds 22 reactions and 9 genes.
The model file names no subsystems; reactions are grouped by the subsystem or pathway that their identifiers have in BiGG, VMH, KEGG or MetaCyc, so a group may be only a fragment of its pathway.

1. Ketogluconate transport via diffusion  extracellular to periplasm
   2-Dehydro-D-gluconate [extracellular space] <=> 2-Dehydro-D-gluconate [periplasm]

2. 3,4DHBZt2
   3,4-Dihydroxybenzoate [extracellular space] <=> 3,4-Dihydroxybenzoate [periplasm]
   Genes: WP_079215489.1

3. 3-methylbutanoic acid transport via diffusion (extracellular to periplasm)
   3-Methylbutanoic acid [extracellular space] <=> 3-Methylbutanoic acid [periplasm]
   Genes: WP_079214963.1 or WP_079216106.1

4. 3OXOADPt LPAREN ex RPAREN
   3-Oxoadipate [extracellular space] <=> 3-Oxoadipate [periplasm]

5. 4-Hydroxybenzoate transport (extracellular)
   4-Hydroxybenzoate [extracellular space] <=> 4-Hydroxybenzoate [periplasm]
   Genes: WP_079214963.1 or WP_079216106.1

6. Arsenate transporter (extracellular to periplasm)
   Arsenate [extracellular space] <=> Arsenate [periplasm]
   Genes: WP_079214963.1 or WP_079216106.1

7. Butanol transport via diffusion (extracellular to periplasm)
   Butanol [extracellular space] <=> Butanol [periplasm]
   Genes: WP_079214963.1 or WP_079216106.1

8. Benzoate transport via diffusion (extracellular to periplasm)
   Benzoate [extracellular space] <=> Benzoate [periplasm]
   Genes: WP_079214963.1 or WP_079216106.1

9. Catechol transport via diffusion  extracellular to periplasm
   Catechol [extracellular space] <=> Catechol [periplasm]

10. CHOLS LPAREN ex RPAREN
   Choline sulfate [extracellular space] <=> Choline sulfate [periplasm]
   Genes: WP_079216546.1

11. Cromate transport via diffusion (extracellular to periplasm)
   Chromate [extracellular space] <=> Chromate [periplasm]
   Genes: WP_079214963.1 or WP_079216106.1

12. Fe-enterobactin transport via ton system (extracellular)
   Fe-enterobactin [extracellular space] + H+ [periplasm] => H+ [cytosol] + Fe-enterobactin [periplasm]

13. Guanine transport via diffusion (extracellular to periplasm)
   Guanine [extracellular space] <=> Guanine [periplasm]
   Genes: WP_079214963.1 or WP_079216106.1

14. 4-hydroxyphenylacetate transport via diffusion (extracellular to periplasm)
   4-Hydroxyphenylacetate [extracellular space] <=> 4-Hydroxyphenylacetate [periplasm]
   Genes: WP_079216427.1

15. Isobutyrate transport via diffusion (extracellular to periplasm)
   Isobutyrate [extracellular space] <=> Isobutyrate [periplasm]
   Genes: WP_079214963.1 or WP_079216106.1

16. KDO(2)-lipid IV A transport via vector (periplasm to extracellular)
   KDO(2)-lipid IV(A) [periplasm] => KDO(2)-lipid IV(A) [extracellular space]

17. Oxalate:Formate antiporter (extracellular to periplasm)
   Oxalate [extracellular space] <=> Oxalate [periplasm]
   Genes: WP_079214963.1 or WP_079216106.1

18. Toluene  outer membrane porin transport
   Toluene [extracellular space] <=> Toluene [periplasm]
   Genes: WP_079214963.1 or WP_079216106.1

19. Novobiocin transport via diffusion (extracellular to periplasm)
   Novobiocin [extracellular space] <=> Novobiocin [periplasm]
   Genes: none (spontaneous)

20. Novobiocin transport via TolC system
   H+ [periplasm] + Novobiocin [periplasm] => H+ [cytosol] + Novobiocin [extracellular space]
   Genes: (WP_079216945.1 and WP_079217622.1 and WP_079217623.1) or (WP_079216945.1 and WP_079217622.1 and WP_079218422.1)

21. Rifampin transport via diffusion (extracellular to periplasm)
   Rifampin [extracellular space] <=> Rifampin [periplasm]
   Genes: none (spontaneous)

22. Rifampin transport via TolC system
   H+ [periplasm] + Rifampin [periplasm] => H+ [cytosol] + Rifampin [extracellular space]
   Genes: (WP_079216945.1 and WP_079217622.1 and WP_079217623.1) or (WP_079216945.1 and WP_079217622.1 and WP_079218422.1)

Genes: WP_079215489.1, WP_079214963.1, WP_079216106.1, WP_079216546.1, WP_079216427.1, WP_079216945.1, WP_079217622.1, WP_079217623.1, WP_079218422.1